A KEGG organism pathway
Organism: Staphylococcus saprophyticus (Prokaryotes > Bacteria > Bacilli > Staphylococcus)
Projected from a reference pathway through KEGG orthologs, so not all of it need apply to this organism.

## Reaction sequence 1
1. L-Valine <=> 3-Methyl-2-oxobutanoic acid. L-Valine + 2-Oxoglutarate <=> 3-Methyl-2-oxobutanoic acid + L-Glutamate (R01214, EC 2.6.1.42). Catalysed by branched-chain amino acid aminotransferase: SSP2163.
2. 3-Methyl-2-oxobutanoic acid => 2-Dehydropantoate. 5,10-Methylenetetrahydrofolate + 3-Methyl-2-oxobutanoic acid + H2O <=> Tetrahydrofolate + 2-Dehydropantoate (R01226, EC 2.1.2.11). Catalysed by 3-methyl-2-oxobutanoate hydroxymethyltransferase: SSP0154.
3. 2-Dehydropantoate <=> (R)-Pantoate. (R)-Pantoate + NADP+ <=> 2-Dehydropantoate + NADPH + H+ (R02472, EC 1.1.1.169). Catalysed by 2-dehydropantoate 2-reductase: SSP0153, SSP0246.
4. New starting compound: L-Aspartate => beta-Alanine. L-Aspartate <=> beta-Alanine + CO2 (R00489, EC 4.1.1.11). Catalysed by aspartate 1-decarboxylase: SSP0933.
5. (R)-Pantoate + beta-Alanine => Pantothenate. ATP + (R)-Pantoate + beta-Alanine <=> AMP + Diphosphate + Pantothenate (R02473, EC 6.3.2.1). Catalysed by pantoate--beta-alanine ligase: SSP0155.

## Reaction sequence 2
1. Pantothenate => D-4'-Phosphopantothenate. ATP + Pantothenate <=> ADP + D-4'-Phosphopantothenate (R03018, EC 2.7.1.33). Catalysed by type II pantothenate kinase: SSP0755.
2. D-4'-Phosphopantothenate => (R)-4'-Phosphopantothenoyl-L-cysteine. CTP + D-4'-Phosphopantothenate + L-Cysteine <=> CMP + Diphosphate + (R)-4'-Phosphopantothenoyl-L-cysteine (R04231, EC 6.3.2.5). Catalysed by phosphopantothenoylcysteine decarboxylase / phosphopantothenate---cysteine ligase: SSP1560.
3. (R)-4'-Phosphopantothenoyl-L-cysteine => Pantetheine 4'-phosphate. (R)-4'-Phosphopantothenoyl-L-cysteine <=> Pantetheine 4'-phosphate + CO2 (R03269, EC 4.1.1.36). Catalysed by phosphopantothenoylcysteine decarboxylase / phosphopantothenate---cysteine ligase: SSP1560.
4. Pantetheine 4'-phosphate <=> Dephospho-CoA. ATP + Pantetheine 4'-phosphate <=> Diphosphate + Dephospho-CoA (R03035, EC 2.7.7.3). Catalysed by pantetheine-phosphate adenylyltransferase: SSP1663.
5. Dephospho-CoA => CoA. ATP + Dephospho-CoA <=> ADP + CoA (R00130, EC 2.7.1.24). Catalysed by dephospho-CoA kinase: SSP1077.

## Further reactions
  3-Aminopropanal => beta-Alanine. 3-Aminopropanal + NAD+ + H2O <=> beta-Alanine + NADH + H+ (R00904, EC 1.2.1.3). Catalysed by aldehyde dehydrogenase (NAD+): SSP0762.
  CoA + Apo-[acyl-carrier protein] => Acyl-carrier protein + Adenosine 3',5'-bisphosphate. CoA + Apo-[acyl-carrier protein] <=> Adenosine 3',5'-bisphosphate + Acyl-carrier protein (R01625, EC 2.7.8.7). Catalysed by holo-[acyl-carrier protein] synthase: SSP0806.
  Pyruvate => (S)-2-Acetolactate. (S)-2-Acetolactate + CO2 <=> 2 Pyruvate (R00226, EC 2.2.1.6). Catalysed by acetolactate synthase I/II/III large subunit: SSP0082, SSP0824; acetolactate synthase I/III small subunit: SSP0823.
  (S)-2-Acetolactate => (R)-2,3-Dihydroxy-3-methylbutanoate. (R)-2,3-Dihydroxy-3-methylbutanoate + NADP+ <=> (S)-2-Acetolactate + NADPH + H+ (R04439, EC 1.1.1.86). Catalysed by ketol-acid reductoisomerase: SSP0822.
  (R)-2,3-Dihydroxy-3-methylbutanoate => 3-Methyl-2-oxobutanoic acid. (R)-2,3-Dihydroxy-3-methylbutanoate <=> 3-Methyl-2-oxobutanoic acid + H2O (R04441, EC 4.2.1.9). Catalysed by dihydroxy-acid dehydratase: SSP0825, SSP2293.
  Pantetheine => Pantetheine 4'-phosphate. ATP + Pantetheine <=> ADP + Pantetheine 4'-phosphate (R02971, EC 2.7.1.33). Catalysed by type II pantothenate kinase: SSP0755.
  N-((R)-Pantothenoyl)-L-cysteine => (R)-4'-Phosphopantothenoyl-L-cysteine. ATP + N-((R)-Pantothenoyl)-L-cysteine <=> ADP + (R)-4'-Phosphopantothenoyl-L-cysteine (R04391, EC 2.7.1.33). Catalysed by type II pantothenate kinase: SSP0755.

This pathway is Pantothenate and CoA biosynthesis - Staphylococcus saprophyticus.
KEGG pathway ssp00770
Class: Metabolism > Metabolism of cofactors and vitamins

## Modules complete in this genome
  Valine/isoleucine biosynthesis, pyruvate => valine / 2-oxobutanoate => isoleucine (M00019)
  Pantothenate biosynthesis, valine/L-aspartate => pantothenate (M00119)
  Coenzyme A biosynthesis, pantothenate => CoA (M00120)
